Glyoxylate and dicarboxylate metabolism - Niabella defluvii
KEGG pathway ndf00630
Organism: Niabella defluvii (Prokaryotes > Bacteria > Bacteroidota > Niabella)
The steps and any description are KEGG's general ones. This genome's genes are matched to them by orthology.
Only part of this genome's gene assignments is listed here.
Class: Metabolism > Carbohydrate metabolism

## Reactions
  Glycine => Ammonia. Glycine + Tetrahydrofolate + NAD+ <=> 5,10-Methylenetetrahydrofolate + Ammonia + CO2 + NADH + H+ (R01221, EC 1.4.1.27). Catalysed by glycine cleavage system H protein: gcvH (KRR40_22885), gcvH (KRR40_29335).
  (S)-Malate <=> Oxaloacetate. (S)-Malate + NAD+ <=> Oxaloacetate + NADH + H+ (R00342, EC 1.1.1.37). Catalysed by malate dehydrogenase: mdh (KRR40_21710).
  Hydroxypyruvate <=> 2-Hydroxy-3-oxopropanoate (R01394, EC 5.3.1.22). Catalysed by hydroxypyruvate isomerase: KRR40_39035.
